GDP-alpha-D-mannose biosynthesis in Gossypium trilobum

Class: Nucleotide-sugar biosynthesis. Proteins placed by automatic annotation (unreviewed entries).

Sub-pathway: alpha-D-mannose 1-phosphate from D-fructose 6-phosphate
Step 1 of 2: mannose-6-phosphate isomerase (EC 5.3.1.8). Genes: Gotri_018624 (A0A7J9EAT4), Gotri_007327 (A0A7J9EG68)
  D-mannose 6-phosphate = D-fructose 6-phosphate [RHEA:12356]

Not placed at a step:
Other members. Genes: Gotri_004902 (A0A7J9F6P5), Gotri_002666 (A0A7J9F913)
